Organism: Streptomyces toyocaensis. Proteins placed by automatic annotation (unreviewed entries).

Member: assimilatory sulfite reductase (ferredoxin) (EC 1.8.7.1). Genes: BU52_18845 (A0A081XPV8)
  hydrogen sulfide + 6 oxidized [2Fe-2S]-[ferredoxin] + 3 H2O = sulfite + 6 reduced [2Fe-2S]-[ferredoxin] + 7 H(+) [RHEA:23132]

Pathway: nitrate reduction (assimilation) (nitrogen metabolism) in Streptomyces toyocaensis.
